Phosphatidylserine biosynthesis in Chiloscyllium punctatum

Class: Phospholipid metabolism. Proteins placed by automatic annotation (unreviewed entries).

Member: L-serine-phosphatidylethanolamine phosphatidyltransferase (EC 2.7.8.29). Genes: chiPu_0004515 (A0A401S6T4)
  a 1,2-diacyl-sn-glycero-3-phosphoethanolamine + L-serine = a 1,2-diacyl-sn-glycero-3-phospho-L-serine + ethanolamine [RHEA:27606]
  1-(1Z-octadecenyl)-2-(5Z,8Z,11Z,14Z- eicosatetraenoyl)-sn-glycero-3-phosphoethanolamine + L-serine = 1-(1Z-octadecenyl)-2-(5Z,8Z,11Z,14Z-eicosatetraenoyl)-sn-glycero-3-phospho-L-serine + ethanolamine [RHEA:41604]
  1-hexadecanoyl-2-(4Z,7Z,10Z,13Z,16Z,19Z-docosahexaenoyl)-sn-glycero-3-phosphoethanolamine + L-serine = 1-hexadecanoyl-2-(4Z,7Z,10Z,13Z,16Z,19Z-docosahexaenoyl)-sn-glycero-3-phosphoserine + ethanolamine [RHEA:41488]
  1-octadecanoyl-2-(4Z,7Z,10Z,13Z,16Z,19Z-docosahexaenoyl)-sn-glycero-3-phosphoethanolamine + L-serine = 1-octadecanoyl-2-(4Z,7Z,10Z,13Z,16Z,19Z-docosahexaenoyl)-sn-glycero-3-phosphoserine + ethanolamine [RHEA:41492]
  1-hexadecanoyl-2-(9Z-octadecenoyl)-sn-glycero-3-phosphoethanolamine + L-serine = 1-hexadecanoyl-2-(9Z-octadecenoyl)-sn-glycero-3-phospho-L-serine + ethanolamine [RHEA:41484]
  1-octadecanoyl-2-(9Z-octadecenoyl)-sn-glycero-3-phosphoethanolamine + L-serine = 1-octadecanoyl-2-(9Z-octadecenoyl)-sn-glycero-3-phospho-L-serine + ethanolamine [RHEA:40795]
  1-(1Z-octadecenyl)-2-(9Z-octadecenoyl)-sn-glycero-3-phosphoethanolamine + L-serine = 1-(1Z-octadecenyl)-2-(9Z-octadecenoyl)-sn-glycero-3-phospho-L-serine + ethanolamine [RHEA:41600]
  1-octadecanoyl-2-(5Z,8Z,11Z,14Z)-eicosatetraenoyl-sn-glycero-3-phosphoethanolamine + L-serine = 1-octadecanoyl-2-(5Z,8Z,11Z,14Z)-eicosatetraenoyl-sn-glycero-3-phosphoserine + ethanolamine [RHEA:41500]
  1-(1Z-octadecenyl)-2-(4Z,7Z,10Z,13Z,16Z,19Z-docosahexaenoyl)-sn-glycero-3-phosphoethanolamine + L-serine = 1-(1Z-octadecenyl)-2-(4Z,7Z,10Z,13Z,16Z,19Z-docosahexaenoyl)-sn-glycero-3-phospho-L-serine + ethanolamine [RHEA:41496]
Member: L-serine-phosphatidylethanolamine phosphatidyltransferase (EC 2.7.8.29). Genes: chiPu_0018669 (A0A401RPH7)
  a 1,2-diacyl-sn-glycero-3-phosphoethanolamine + L-serine = a 1,2-diacyl-sn-glycero-3-phospho-L-serine + ethanolamine [RHEA:27606]
  a 1,2-diacyl-sn-glycero-3-phosphocholine + L-serine = a 1,2-diacyl-sn-glycero-3-phospho-L-serine + choline [RHEA:45088]
